Seita.9G320700 targets (part 1 of 2)
Setaria italica, PlantRegMap

Method: promoter motif matches that lie in conserved elements or pass the FunTFBS conservation filter

Targets with a functional binding site (FunTFBS) (635):
Seita.1G000500, Seita.1G002300, Seita.1G003900, Seita.1G016100, Seita.1G022600, Seita.1G023700, Seita.1G029300, Seita.1G030400, Seita.1G047500, Seita.1G052600, Seita.1G053600, Seita.1G053700, Seita.1G058300, Seita.1G058600, Seita.1G066100, Seita.1G072900, Seita.1G074200, Seita.1G076900, Seita.1G080500, Seita.1G081200, Seita.1G081900, Seita.1G082700, Seita.1G091000, Seita.1G093800, Seita.1G093900,
Seita.1G097300, Seita.1G102200, Seita.1G103400, Seita.1G121500, Seita.1G131600, Seita.1G137800, Seita.1G150500, Seita.1G161300, Seita.1G165600, Seita.1G166700, Seita.1G169700, Seita.1G170600, Seita.1G177900, Seita.1G184700, Seita.1G190900, Seita.1G193700, Seita.1G201000, Seita.1G203200, Seita.1G206500, Seita.1G208300, Seita.1G213600, Seita.1G221500, Seita.1G224300, Seita.1G225300, Seita.1G244300,
Seita.1G247700, Seita.1G257400, Seita.1G265100, Seita.1G271900, Seita.1G278800, Seita.1G284700, Seita.1G289700, Seita.1G301300, Seita.1G302600, Seita.1G302700, Seita.1G305100, Seita.1G316200, Seita.1G330500, Seita.1G332500, Seita.1G334900, Seita.1G351500, Seita.1G356000, Seita.1G356100, Seita.1G357500, Seita.1G358000, Seita.1G361100, Seita.1G369500, Seita.1G373700, Seita.1G374100, Seita.1G377300,
Seita.1G377400, Seita.1G378900, Seita.1G380600, Seita.2G001800, Seita.2G002600, Seita.2G005500, Seita.2G009900, Seita.2G011900, Seita.2G022200, Seita.2G022300, Seita.2G024400, Seita.2G033000, Seita.2G037700, Seita.2G043100, Seita.2G043200, Seita.2G046800, Seita.2G047300, Seita.2G053600, Seita.2G053800, Seita.2G059900, Seita.2G060000, Seita.2G063500, Seita.2G067900, Seita.2G074400, Seita.2G076600,
Seita.2G082400, Seita.2G094400, Seita.2G094700, Seita.2G096900, Seita.2G098700, Seita.2G100600, Seita.2G109800, Seita.2G112900, Seita.2G121000, Seita.2G131300, Seita.2G131700, Seita.2G134300, Seita.2G135100, Seita.2G135300, Seita.2G141800, Seita.2G145500, Seita.2G162700, Seita.2G167400, Seita.2G172900, Seita.2G180900, Seita.2G181300, Seita.2G181700, Seita.2G182300, Seita.2G194000, Seita.2G195300,
Seita.2G200600, Seita.2G201500, Seita.2G206300, Seita.2G215900, Seita.2G220100, Seita.2G244100, Seita.2G245600, Seita.2G249100, Seita.2G251400, Seita.2G254400, Seita.2G255700, Seita.2G256900, Seita.2G264200, Seita.2G265700, Seita.2G274000, Seita.2G281500, Seita.2G282100, Seita.2G284000, Seita.2G304300, Seita.2G306100, Seita.2G307800, Seita.2G309800, Seita.2G316000, Seita.2G316100, Seita.2G317300,
Seita.2G318800, Seita.2G319000, Seita.2G334200, Seita.2G337600, Seita.2G344100, Seita.2G350300, Seita.2G351700, Seita.2G352800, Seita.2G362700, Seita.2G364900, Seita.2G366600, Seita.2G368300, Seita.2G371300, Seita.2G385100, Seita.2G385200, Seita.2G388300, Seita.2G389700, Seita.2G395600, Seita.2G395700, Seita.2G395900, Seita.2G397800, Seita.2G400100, Seita.2G407100, Seita.2G412500, Seita.2G414200,
Seita.2G415300, Seita.2G417700, Seita.2G428500, Seita.2G437700, Seita.2G440400, Seita.2G444900, Seita.2G445000, Seita.3G001700, Seita.3G002700, Seita.3G002800, Seita.3G006600, Seita.3G017600, Seita.3G018100, Seita.3G019500, Seita.3G033000, Seita.3G034600, Seita.3G036600, Seita.3G053700, Seita.3G054700, Seita.3G065000, Seita.3G065100, Seita.3G071600, Seita.3G081100, Seita.3G082400, Seita.3G100600,
Seita.3G115000, Seita.3G126000, Seita.3G128000, Seita.3G129100, Seita.3G141400, Seita.3G144500, Seita.3G146300, Seita.3G154200, Seita.3G154800, Seita.3G155500, Seita.3G157800, Seita.3G169800, Seita.3G171900, Seita.3G172400, Seita.3G181800, Seita.3G183800, Seita.3G191500, Seita.3G191900, Seita.3G197300, Seita.3G197400, Seita.3G206800, Seita.3G219200, Seita.3G229100, Seita.3G238500, Seita.3G239200,
Seita.3G246100, Seita.3G248700, Seita.3G249900, Seita.3G251300, Seita.3G253300, Seita.3G256400, Seita.3G269200, Seita.3G270500, Seita.3G274700, Seita.3G276700, Seita.3G286400, Seita.3G286700, Seita.3G299500, Seita.3G299900, Seita.3G306100, Seita.3G312500, Seita.3G324300, Seita.3G324700, Seita.3G326600, Seita.3G331200, Seita.3G335500, Seita.3G345500, Seita.3G352100, Seita.3G365800, Seita.3G368100,
Seita.3G375300, Seita.3G386400, Seita.3G386700, Seita.3G387800, Seita.3G404500, Seita.4G000700, Seita.4G018100, Seita.4G019200, Seita.4G023300, Seita.4G026300, Seita.4G037500, Seita.4G042700, Seita.4G043900, Seita.4G045800, Seita.4G051000, Seita.4G052400, Seita.4G054800, Seita.4G057100, Seita.4G057200, Seita.4G059300, Seita.4G059400, Seita.4G066700, Seita.4G066800, Seita.4G085300, Seita.4G087800,
Seita.4G095200, Seita.4G105700, Seita.4G110300, Seita.4G120500, Seita.4G122100, Seita.4G131800, Seita.4G132000, Seita.4G154600, Seita.4G161500, Seita.4G162700, Seita.4G200700, Seita.4G200800, Seita.4G200900, Seita.4G201000, Seita.4G207600, Seita.4G216500, Seita.4G216600, Seita.4G227200, Seita.4G238200, Seita.4G249700, Seita.4G252800, Seita.4G252900, Seita.4G256800, Seita.4G256900, Seita.4G267700,
Seita.4G268500, Seita.4G271100, Seita.4G271600, Seita.4G275200, Seita.5G010500, Seita.5G011300, Seita.5G035400, Seita.5G044700, Seita.5G045100, Seita.5G047200, Seita.5G065000, Seita.5G068100, Seita.5G084500, Seita.5G084800, Seita.5G096600, Seita.5G097600, Seita.5G097700, Seita.5G102200, Seita.5G105500, Seita.5G107100, Seita.5G109100, Seita.5G111900, Seita.5G117700, Seita.5G130600, Seita.5G135500,
Seita.5G146300, Seita.5G154500, Seita.5G159000, Seita.5G162900, Seita.5G164500, Seita.5G173800, Seita.5G184900, Seita.5G204700, Seita.5G209000, Seita.5G211800, Seita.5G222800, Seita.5G223700, Seita.5G224400, Seita.5G229700, Seita.5G246700, Seita.5G247400, Seita.5G247600, Seita.5G251600, Seita.5G259000, Seita.5G273400, Seita.5G275300, Seita.5G288000, Seita.5G288100, Seita.5G294800, Seita.5G295200,
Seita.5G301000, Seita.5G325500, Seita.5G329300, Seita.5G329400, Seita.5G332000, Seita.5G348000, Seita.5G349000, Seita.5G355400, Seita.5G356000, Seita.5G358700, Seita.5G371300, Seita.5G373700, Seita.5G374500, Seita.5G376900, Seita.5G380100, Seita.5G400900, Seita.5G405700, Seita.5G416100, Seita.5G418000, Seita.5G421900, Seita.5G424100, Seita.5G424200, Seita.5G431200, Seita.5G443900, Seita.5G457400,
Seita.5G459000, Seita.5G461800, Seita.5G466600, Seita.5G469100, Seita.6G016200, Seita.6G016800, Seita.6G019100, Seita.6G033200, Seita.6G034300, Seita.6G040200, Seita.6G058500, Seita.6G065700, Seita.6G074000, Seita.6G074400, Seita.6G085100, Seita.6G088100, Seita.6G091800, Seita.6G095700, Seita.6G101800, Seita.6G108900, Seita.6G111000, Seita.6G111100, Seita.6G112300, Seita.6G118100, Seita.6G131900,
Seita.6G139800, Seita.6G146300, Seita.6G148500, Seita.6G150900, Seita.6G156600, Seita.6G156700, Seita.6G160200, Seita.6G160700, Seita.6G162200, Seita.6G164500, Seita.6G165100, Seita.6G180800, Seita.6G181100, Seita.6G181200, Seita.6G194000, Seita.6G198300, Seita.6G201000, Seita.6G212500, Seita.6G215800, Seita.6G222100, Seita.6G224900, Seita.6G231100, Seita.6G231500, Seita.6G231600, Seita.6G243400,
Seita.6G249200, Seita.6G249300, Seita.6G256000, Seita.7G002200, Seita.7G003200, Seita.7G019300, Seita.7G037100, Seita.7G048100, Seita.7G049100, Seita.7G061200, Seita.7G063800, Seita.7G064700, Seita.7G067000, Seita.7G077200, Seita.7G087500, Seita.7G089300, Seita.7G104400, Seita.7G107100, Seita.7G124700, Seita.7G126300, Seita.7G129400, Seita.7G132500, Seita.7G134600, Seita.7G143500, Seita.7G146100,
Seita.7G155600, Seita.7G157300, Seita.7G157700, Seita.7G160800, Seita.7G176700, Seita.7G183300, Seita.7G189500, Seita.7G195500, Seita.7G206200, Seita.7G216300, Seita.7G219200, Seita.7G221400, Seita.7G222200, Seita.7G223900, Seita.7G228300, Seita.7G229000, Seita.7G233200, Seita.7G233400, Seita.7G234700, Seita.7G234800, Seita.7G242400, Seita.7G247900, Seita.7G265700, Seita.7G268400, Seita.7G268500,
Seita.7G272900, Seita.7G275000, Seita.7G280600, Seita.7G282700, Seita.7G290100, Seita.7G290700, Seita.7G296800, Seita.7G299900, Seita.7G319900, Seita.7G322900, Seita.7G332800, Seita.7G333100, Seita.7G335800, Seita.8G000800, Seita.8G012300, Seita.8G016600, Seita.8G016800, Seita.8G017400, Seita.8G031100, Seita.8G031500, Seita.8G045200, Seita.8G045400, Seita.8G045800, Seita.8G053600, Seita.8G054400,
Seita.8G065800, Seita.8G073400, Seita.8G082800, Seita.8G095000, Seita.8G097700, Seita.8G098000, Seita.8G106000, Seita.8G121000, Seita.8G121100, Seita.8G132100, Seita.8G140300, Seita.8G144600, Seita.8G162100, Seita.8G163400, Seita.8G164300, Seita.8G166600, Seita.8G167700, Seita.8G168500, Seita.8G188600, Seita.8G193600, Seita.8G194700, Seita.8G202200, Seita.8G207500, Seita.8G216000, Seita.8G226600,
Seita.8G227500, Seita.8G230200, Seita.8G245700, Seita.8G246600, Seita.8G247100, Seita.9G006100, Seita.9G013900, Seita.9G026200, Seita.9G028900, Seita.9G044700, Seita.9G063100, Seita.9G068700, Seita.9G071800, Seita.9G079400, Seita.9G087700, Seita.9G091000, Seita.9G091200, Seita.9G091300, Seita.9G093400, Seita.9G097700, Seita.9G099800, Seita.9G101300, Seita.9G105200, Seita.9G110400, Seita.9G113100,
Seita.9G117500, Seita.9G119200, Seita.9G121600, Seita.9G125500, Seita.9G137000, Seita.9G137600, Seita.9G138200, Seita.9G138300, Seita.9G144600, Seita.9G147700, Seita.9G153800, Seita.9G168700, Seita.9G178100, Seita.9G180600, Seita.9G180700, Seita.9G185500, Seita.9G192200, Seita.9G196900, Seita.9G199500, Seita.9G200000, Seita.9G203800, Seita.9G204600, Seita.9G214900, Seita.9G215000, Seita.9G223100,
Seita.9G224100, Seita.9G226200, Seita.9G227500, Seita.9G228900, Seita.9G239000, Seita.9G239400, Seita.9G239600, Seita.9G243800, Seita.9G259800, Seita.9G265600, Seita.9G307200, Seita.9G309800, Seita.9G311600, Seita.9G333600, Seita.9G337000, Seita.9G337600, Seita.9G337700, Seita.9G338300, Seita.9G340200, Seita.9G350300, Seita.9G350400, Seita.9G353900, Seita.9G371600, Seita.9G383200, Seita.9G392900,
Seita.9G402500, Seita.9G407100, Seita.9G407200, Seita.9G410200, Seita.9G411300, Seita.9G411400, Seita.9G428000, Seita.9G428900, Seita.9G431200, Seita.9G435300, Seita.9G435400, Seita.9G438000, Seita.9G442600, Seita.9G449900, Seita.9G456800, Seita.9G478400, Seita.9G478900, Seita.9G490200, Seita.9G500500, Seita.9G502800, Seita.9G515000, Seita.9G516900, Seita.9G517100, Seita.9G522900, Seita.9G525800,
Seita.9G526300, Seita.9G540600, Seita.9G540700, Seita.9G549200, Seita.9G554800, Seita.9G557000, Seita.9G562900, Seita.9G569200, Seita.9G569700, Seita.J012100

Targets with a motif in a conserved element (1698):
Seita.7G308800, Seita.3G195200, Seita.6G243300, Seita.7G261700, Seita.9G507000, Seita.7G329400, Seita.1G169600, Seita.9G220300, Seita.6G141100, Seita.8G009700, Seita.2G233700, Seita.5G055200, Seita.2G245800, Seita.4G212500, Seita.2G185300, Seita.3G111600, Seita.1G289200, Seita.2G110500, Seita.9G036600, Seita.9G259500, Seita.3G087500, Seita.2G382700, Seita.7G072600, Seita.9G414600, Seita.9G449700,
Seita.2G140100, Seita.4G188500, Seita.3G071000, Seita.2G277200, Seita.7G253600, Seita.8G124400, Seita.2G122200, Seita.2G330900, Seita.6G092700, Seita.4G124000, Seita.5G280900, Seita.4G250000, Seita.2G328700, Seita.9G551400, Seita.4G060900, Seita.5G384700, Seita.5G214200, Seita.6G184900, Seita.3G160500, Seita.9G014300, Seita.2G307200, Seita.2G390600, Seita.9G515600, Seita.1G356900, Seita.1G072000,
Seita.2G361500, Seita.2G040700, Seita.1G287200, Seita.5G406300, Seita.2G333600, Seita.5G461000, Seita.1G181500, Seita.1G223500, Seita.2G199700, Seita.4G118700, Seita.9G126300, Seita.5G192100, Seita.5G057000, Seita.7G289100, Seita.3G172300, Seita.9G438200, Seita.7G143900, Seita.6G225700, Seita.2G207600, Seita.1G116800, Seita.5G457500, Seita.2G394800, Seita.2G427700, Seita.5G061900, Seita.6G037200,
Seita.5G344900, Seita.5G081600, Seita.6G204200, Seita.1G245400, Seita.1G343700, Seita.5G093100, Seita.3G076200, Seita.3G223000, Seita.6G184800, Seita.8G180900, Seita.7G284400, Seita.8G000600, Seita.9G176300, Seita.1G044300, Seita.4G108500, Seita.7G123900, Seita.9G052100, Seita.3G122300, Seita.9G508700, Seita.9G458400, Seita.4G220700, Seita.5G310400, Seita.9G085700, Seita.4G032800, Seita.2G405600,
Seita.2G417900, Seita.5G075200, Seita.2G445500, Seita.7G324100, Seita.7G283400, Seita.9G015800, Seita.2G189300, Seita.7G305800, Seita.1G099200, Seita.9G251800, Seita.3G040100, Seita.8G145800, Seita.2G188800, Seita.1G184000, Seita.9G353400, Seita.3G270100, Seita.1G283400, Seita.1G055900, Seita.2G139200, Seita.6G143300, Seita.9G039100, Seita.2G262500, Seita.9G543800, Seita.4G067700, Seita.7G231100,
Seita.9G050800, Seita.3G155200, Seita.2G233800, Seita.3G039100, Seita.3G350900, Seita.9G569100, Seita.9G526100, Seita.8G193200, Seita.3G159300, Seita.5G320200, Seita.1G329300, Seita.3G014800, Seita.2G258300, Seita.3G183100, Seita.3G210600, Seita.4G108100, Seita.3G001800, Seita.7G071400, Seita.1G353300, Seita.5G297400, Seita.4G224400, Seita.3G346300, Seita.3G319000, Seita.5G058400, Seita.3G014900,
Seita.9G231700, Seita.9G432400, Seita.1G100900, Seita.4G027700, Seita.7G078800, Seita.7G249000, Seita.5G239800, Seita.2G058300, Seita.2G014000, Seita.5G435300, Seita.3G028000, Seita.2G124400, Seita.2G426500, Seita.2G356100, Seita.1G055200, Seita.9G165600, Seita.5G434000, Seita.6G089400, Seita.3G103100, Seita.2G278000, Seita.5G305100, Seita.9G460400, Seita.4G284500, Seita.9G443600, Seita.7G059000,
Seita.5G165500, Seita.5G060200, Seita.2G289900, Seita.2G243300, Seita.1G343400, Seita.9G058400, Seita.9G485200, Seita.3G031100, Seita.3G062500, Seita.5G448600, Seita.2G207900, Seita.7G190300, Seita.4G110400, Seita.9G001600, Seita.9G361800, Seita.9G569600, Seita.6G018000, Seita.8G137800, Seita.7G144300, Seita.7G046600, Seita.8G097200, Seita.5G195500, Seita.4G073700, Seita.9G340400, Seita.5G042500,
Seita.1G331900, Seita.2G014400, Seita.2G191000, Seita.9G048400, Seita.9G068200, Seita.9G072600, Seita.4G240700, Seita.9G006600, Seita.1G231600, Seita.9G171000, Seita.2G394700, Seita.1G343800, Seita.2G292100, Seita.9G399300, Seita.7G244000, Seita.2G078500, Seita.7G121200, Seita.7G085400, Seita.5G367900, Seita.2G304500, Seita.3G143200, Seita.5G048300, Seita.2G363500, Seita.5G176600, Seita.7G205100,
Seita.1G137900, Seita.9G154200, Seita.1G259400, Seita.3G263000, Seita.9G025800, Seita.4G105400, Seita.2G187500, Seita.3G335100, Seita.5G209100, Seita.9G283100, Seita.9G489600, Seita.7G313400, Seita.9G283600, Seita.1G342700, Seita.5G357800, Seita.9G425500, Seita.5G042900, Seita.9G253700, Seita.4G283400, Seita.4G209500, Seita.5G212600, Seita.4G282000, Seita.9G387000, Seita.2G272700, Seita.7G214400,
Seita.5G338400, Seita.9G240500, Seita.1G364300, Seita.4G248600, Seita.4G258100, Seita.9G382100, Seita.9G468800, Seita.5G306300, Seita.2G398500, Seita.9G384600, Seita.9G501400, Seita.7G207500, Seita.7G099000, Seita.5G400100, Seita.2G419600, Seita.9G305700, Seita.9G107500, Seita.9G540400, Seita.3G304500, Seita.9G438300, Seita.7G067200, Seita.5G082300, Seita.9G349200, Seita.3G142500, Seita.1G090200,
Seita.7G283200, Seita.5G131300, Seita.2G269000, Seita.2G393100, Seita.9G061300, Seita.1G229100, Seita.5G310300, Seita.9G046200, Seita.5G197900, Seita.5G129200, Seita.2G301000, Seita.3G322500, Seita.2G235600, Seita.3G194600, Seita.5G074600, Seita.3G362700, Seita.3G258900, Seita.8G143100, Seita.3G077900, Seita.4G280400, Seita.9G091900, Seita.5G123300, Seita.2G139100, Seita.6G006900, Seita.5G388800,
Seita.3G357900, Seita.9G063300, Seita.3G249700, Seita.2G121500, Seita.2G237200, Seita.3G062600, Seita.4G261900, Seita.5G385500, Seita.9G092000, Seita.5G052800, Seita.1G234900, Seita.7G008600, Seita.9G169500, Seita.9G190200, Seita.2G284600, Seita.6G234900, Seita.4G041000, Seita.4G239100, Seita.4G052500, Seita.3G350100, Seita.9G007400, Seita.9G006200, Seita.3G137300, Seita.3G036800, Seita.9G009100,
Seita.1G310400, Seita.5G258200, Seita.2G311000, Seita.2G218400, Seita.1G137700, Seita.3G352700, Seita.6G002500, Seita.5G061000, Seita.9G046600, Seita.9G058300, Seita.9G082600, Seita.3G334900, Seita.3G080800, Seita.5G279400, Seita.1G214000, Seita.4G094300, Seita.6G225600, Seita.7G016800, Seita.5G425600, Seita.2G249700, Seita.2G193000, Seita.4G033800, Seita.3G068100, Seita.4G211100, Seita.6G221300,
Seita.6G199900, Seita.7G264700, Seita.4G019100, Seita.5G030400, Seita.7G289900, Seita.1G367500, Seita.4G277700, Seita.6G237400, Seita.8G049500, Seita.4G250700, Seita.3G239100, Seita.4G106400, Seita.3G044200, Seita.7G057600, Seita.8G001000, Seita.9G130800, Seita.1G031800, Seita.3G084000, Seita.5G085400, Seita.7G099800, Seita.7G173900, Seita.6G194600, Seita.3G175900, Seita.1G182300, Seita.9G019300,
Seita.1G247100, Seita.1G001500, Seita.9G082800, Seita.1G152300, Seita.9G449600, Seita.2G213400, Seita.1G328100, Seita.2G349700, Seita.2G032100, Seita.1G049000, Seita.4G122400, Seita.3G195400, Seita.3G349700, Seita.1G324200, Seita.3G368900, Seita.2G413200, Seita.3G349800, Seita.7G131900, Seita.2G035800, Seita.6G097200, Seita.2G228800, Seita.1G197300, Seita.5G230200, Seita.1G152800, Seita.3G186500,
Seita.7G287800, Seita.J003800, Seita.5G248400, Seita.7G153200, Seita.9G084400, Seita.2G271800, Seita.3G231500, Seita.7G302100, Seita.5G268300, Seita.7G064800, Seita.6G192500, Seita.3G332800, Seita.3G150000, Seita.3G178600, Seita.5G053700, Seita.6G100300, Seita.9G543100, Seita.9G183200, Seita.9G049500, Seita.3G400500, Seita.7G232000, Seita.4G199400, Seita.3G211600, Seita.2G409000, Seita.7G279800,
Seita.2G028600, Seita.6G050100, Seita.2G378600, Seita.5G415400, Seita.9G404400, Seita.3G273100, Seita.2G308100, Seita.5G316500, Seita.1G297400, Seita.4G042900, Seita.1G345200, Seita.5G462100, Seita.9G513400, Seita.9G136800, Seita.3G401100, Seita.3G036100, Seita.8G144200, Seita.2G382600, Seita.1G020300, Seita.9G050900, Seita.5G139400, Seita.8G104600, Seita.1G369800, Seita.9G434700, Seita.9G432500,
Seita.3G089800, Seita.9G100100, Seita.3G085200, Seita.9G485000, Seita.1G271700, Seita.1G015800, Seita.2G036800, Seita.2G394200, Seita.1G158600, Seita.6G007000, Seita.7G168600, Seita.6G180600, Seita.3G039200, Seita.2G387800, Seita.2G314500, Seita.6G190500, Seita.5G229100, Seita.8G163800, Seita.4G031000, Seita.6G081100, Seita.7G185100, Seita.4G066600, Seita.7G232800, Seita.9G448800, Seita.7G213400,
Seita.1G222700, Seita.6G113200, Seita.2G254800, Seita.5G341500, Seita.2G419700, Seita.3G276500, Seita.3G074500, Seita.7G267100, Seita.2G095100, Seita.9G566300, Seita.9G460500, Seita.5G355500, Seita.9G124100, Seita.3G388600, Seita.3G392200, Seita.4G222300, Seita.2G138500, Seita.5G114600, Seita.6G047900, Seita.8G045100, Seita.6G068800, Seita.9G116500, Seita.2G339100, Seita.7G234100, Seita.2G060500,
Seita.6G030000, Seita.4G147300, Seita.2G203500, Seita.5G011900, Seita.7G260500, Seita.1G054100, Seita.9G384700, Seita.9G490800, Seita.2G044600, Seita.5G063900, Seita.7G171000, Seita.2G320900, Seita.5G071300, Seita.2G242500, Seita.9G501200, Seita.4G258200, Seita.4G269100, Seita.7G272200, Seita.9G172900, Seita.9G557700, Seita.6G068900, Seita.9G575900, Seita.2G014600, Seita.9G003700, Seita.9G425600,
Seita.5G276500, Seita.7G123800, Seita.5G186400, Seita.5G375300, Seita.1G322500, Seita.5G221400, Seita.7G081400, Seita.7G198200, Seita.7G220200, Seita.9G364700, Seita.4G018700, Seita.3G226500, Seita.9G023600, Seita.4G261400, Seita.3G168900, Seita.5G093300, Seita.7G077000, Seita.5G037300, Seita.6G092600, Seita.6G012900, Seita.5G399100, Seita.6G084600, Seita.5G256800, Seita.9G328800, Seita.9G076500
